441162.11 (emmamglass/ProbioticsAndWomensHealth): Fatty acid biosynthesis
Organism: Burkholderia oklahomensis C6786
43 reactions and 65 genes.
The model file names no subsystems; reactions are grouped by the subsystem or pathway that their identifiers have in BiGG, VMH, KEGG or MetaCyc, so a group may be only a fragment of its pathway.
The model names genes by KEGG entries, such as boc:BG90_5175. These are probably homologs, not this organism's own genes.

1. (3R)-3-Hydroxypalmitoyl-[acyl-carrier-protein]:NADP+ oxidoreductase (rxn31257_c), EC 1.1.1.100, 2.3.1.85, 2.3.1.86
   R-3-hydroxypalmitoyl-acyl-carrierprotein- + NADP + 2 H+ <-> 3-oxohexadecanoyl-acp + NADPH  (cytosol)
   Genes: boc:BG90_5175 or bok:DM82_1683 or hyz:AXW84_22635 or paef:R50345_11115 or pdu:PDUR_23775 or boc:BG90_4339 or bok:DM82_449 or sti:Sthe_2845 or vaa:AX767_10300 or rpb:RPB_3848 or mcab:HXZ27_14050 or lpav:PLANPX_3742 or rhh:E0Z06_10280 or rht:NT26_0715 or gym:GYMC10_3804 or ead:OV14_a1569 or boc:BG90_5556 or tti:THITH_04725 or saca:FFV09_08860 or bok:DM82_576 or bfd:NCTC4823_00087 or aoz:HUE56_06650 or ppy:PPE_04580 or afw:Anae109_1889 or bok:DM82_2060

2. 3-oxoacyl-[acyl-carrier-protein] synthase (rxn31276_c), EC 2.3.1.179, 2.3.1.180, 2.3.1.41
   Myristoyl-ACP + Malonyl-acyl-carrierprotein- <-> CO2 + 3-oxohexadecanoyl-acp + ACP  (cytosol)
   Genes: salu:DC74_5495 or boc:BG90_2529 or boc:BG90_2655 or btd:BTI_4282

3. FabD (rxn30156_c), EC 2.3.1.39, 2.3.1.85, 2.3.1.86
   H+ + Malonyl-CoA + ACP <-> CoA + Malonyl-acyl-carrierprotein-  (cytosol)
   Genes: bok:DM82_2061 or boc:BG90_240 or acta:C1701_23465 or bma:BMAA1458

4. 3-oxo-hexanoyl-[acyl-carrier protein] synthase (rxn38482_c), EC 2.3.1.179, 2.3.1.180, 2.3.1.41
   Butyryl-ACP + Malonyl-acyl-carrierprotein- <-> CO2 + 3-Oxohexanoyl-[acp] + ACP  (cytosol)
   Genes: salu:DC74_5495 or boc:BG90_2529 or boc:BG90_2655 or btd:BTI_4282

5. 3-Hydroxyhexanoyl-[Acyl-Carrier Protein] Reductase (rxn38484_c), EC 1.1.1.100, 2.3.1.85, 2.3.1.86
   D-3-Hydroxyhexanoyl-[acp] + NADP <-> 3-Oxohexanoyl-[acp] + NADPH  (cytosol)
   Genes: boc:BG90_5175 or bok:DM82_1683 or hyz:AXW84_22635 or paef:R50345_11115 or pdu:PDUR_23775 or boc:BG90_4339 or bok:DM82_449 or sti:Sthe_2845 or vaa:AX767_10300 or rpb:RPB_3848 or mcab:HXZ27_14050 or lpav:PLANPX_3742 or rhh:E0Z06_10280 or rht:NT26_0715 or gym:GYMC10_3804 or ead:OV14_a1569 or boc:BG90_5556 or tti:THITH_04725 or saca:FFV09_08860 or bok:DM82_576 or bfd:NCTC4823_00087 or aoz:HUE56_06650 or ppy:PPE_04580 or afw:Anae109_1889 or bok:DM82_2060

6. Fatty-Acyl-Acp Hydrolase (N-C8:0) (rxn34727_c), EC 3.1.2.-, 3.1.2.14
   H2O + Octanoyl-ACP <-> octanoate + H+ + ACP  (cytosol)
   Genes: tum:CBW65_18050 or btha:DR62_5485 or scu:SCE1572_02745 or boc:BG90_4581

7. Fatty-Acyl-Acp Hydrolase (N-C10:0) (rxn34719_c), EC 3.1.2.-, 3.1.2.14
   Decanoyl-ACP + H2O <-> Decanoate + H+ + ACP  (cytosol)
   Genes: tum:CBW65_18050 or btha:DR62_5485 or scu:SCE1572_02745 or boc:BG90_4581

8. 3.1.2.21-RXN (rxn37968_c), EC 3.1.2.14
   Dodecanoyl-ACP + H2O <-> ddca + H+ + ACP  (cytosol)
   Genes: tum:CBW65_18050 or btha:DR62_5485 or scu:SCE1572_02745 or boc:BG90_4581

9. 3-oxo-decanoyl-[acyl-carrier protein] synthase (rxn38486_c), EC 2.3.1.179, 2.3.1.180, 2.3.1.41
   Octanoyl-ACP + Malonyl-acyl-carrierprotein- <-> CO2 + 3-oxodecanoyl-acp + ACP  (cytosol)
   Genes: salu:DC74_5495 or boc:BG90_2529 or boc:BG90_2655 or btd:BTI_4282

10. (3R)-3-Hydroxydecanoyl-[acyl-carrier-protein]:NADP+ oxidoreductase (rxn31255_c), EC 1.1.1.100, 2.3.1.85, 2.3.1.86
   (R)-3-Hydroxydecanoyl-[acyl-carrier protein] + NADP <-> 3-oxodecanoyl-acp + NADPH + H+  (cytosol)
   Genes: boc:BG90_5175 or bok:DM82_1683 or hyz:AXW84_22635 or paef:R50345_11115 or pdu:PDUR_23775 or boc:BG90_4339 or bok:DM82_449 or sti:Sthe_2845 or vaa:AX767_10300 or rpb:RPB_3848 or mcab:HXZ27_14050 or lpav:PLANPX_3742 or rhh:E0Z06_10280 or rht:NT26_0715 or gym:GYMC10_3804 or ead:OV14_a1569 or boc:BG90_5556 or tti:THITH_04725 or saca:FFV09_08860 or bok:DM82_576 or bfd:NCTC4823_00087 or aoz:HUE56_06650 or ppy:PPE_04580 or afw:Anae109_1889 or bok:DM82_2060

11. Beta-Ketoacyl-Acp Synthetase (rxn38490_c), EC 2.3.1.179, 2.3.1.180, 2.3.1.41
   Dodecanoyl-ACP + Malonyl-acyl-carrierprotein- <-> CO2 + 3-oxotetradecanoyl-acp + ACP  (cytosol)
   Genes: salu:DC74_5495 or boc:BG90_2529 or boc:BG90_2655 or btd:BTI_4282

12. 3-Oxo-Meristoyl-[Acyl-Carrier Protein] Reductase (rxn38492_c), EC 1.1.1.100, 2.3.1.85, 2.3.1.86
   HMA + NADP <-> 3-oxotetradecanoyl-acp + NADPH  (cytosol)
   Genes: boc:BG90_5175 or bok:DM82_1683 or hyz:AXW84_22635 or paef:R50345_11115 or pdu:PDUR_23775 or boc:BG90_4339 or bok:DM82_449 or sti:Sthe_2845 or vaa:AX767_10300 or rpb:RPB_3848 or mcab:HXZ27_14050 or lpav:PLANPX_3742 or rhh:E0Z06_10280 or rht:NT26_0715 or gym:GYMC10_3804 or ead:OV14_a1569 or boc:BG90_5556 or tti:THITH_04725 or saca:FFV09_08860 or bok:DM82_576 or bfd:NCTC4823_00087 or aoz:HUE56_06650 or ppy:PPE_04580 or afw:Anae109_1889 or bok:DM82_2060

13. 3-oxo-octanoyl-[acyl-carrier protein] synthase (rxn38485_c), EC 2.3.1.179, 2.3.1.180, 2.3.1.41
   H+ + Hexanoyl-ACP + Malonyl-acyl-carrierprotein- <-> CO2 + 3-oxooctanoyl-acp + ACP  (cytosol)
   Genes: salu:DC74_5495 or boc:BG90_2529 or boc:BG90_2655 or btd:BTI_4282

14. (3R)-3-Hydroxyoctanoyl-[acyl-carrier-protein]:NADP+ oxidoreductase (rxn31256_c), EC 1.1.1.100, 2.3.1.85, 2.3.1.86
   (R)-3-Hydroxyoctanoyl-[acyl-carrier protein] + NADP <-> 3-oxooctanoyl-acp + NADPH + H+  (cytosol)
   Genes: boc:BG90_5175 or bok:DM82_1683 or hyz:AXW84_22635 or paef:R50345_11115 or pdu:PDUR_23775 or boc:BG90_4339 or bok:DM82_449 or sti:Sthe_2845 or vaa:AX767_10300 or rpb:RPB_3848 or mcab:HXZ27_14050 or lpav:PLANPX_3742 or rhh:E0Z06_10280 or rht:NT26_0715 or gym:GYMC10_3804 or ead:OV14_a1569 or boc:BG90_5556 or tti:THITH_04725 or saca:FFV09_08860 or bok:DM82_576 or bfd:NCTC4823_00087 or aoz:HUE56_06650 or ppy:PPE_04580 or afw:Anae109_1889 or bok:DM82_2060

15. Acetoacetyl-[Acyl-Carrier Protein] Synthase (rxn37965_c), EC 2.3.1.179, 2.3.1.180, 2.3.1.41
   Malonyl-acyl-carrierprotein- + Acetyl-ACP <-> CO2 + Acetoacetyl-ACP + ACP  (cytosol)
   Genes: salu:DC74_5495 or boc:BG90_2529 or boc:BG90_2655 or btd:BTI_4282

16. (3R)-3-Hydroxybutanoyl-[acyl-carrier protein]:NADP+ oxidoreductase (rxn31254_c), EC 1.1.1.100, 2.3.1.85, 2.3.1.86
   (R)-3-Hydroxybutanoyl-[acyl-carrier protein] + NADP <-> Acetoacetyl-ACP + NADPH  (cytosol)
   Genes: boc:BG90_5175 or bok:DM82_1683 or hyz:AXW84_22635 or paef:R50345_11115 or pdu:PDUR_23775 or boc:BG90_4339 or bok:DM82_449 or sti:Sthe_2845 or vaa:AX767_10300 or rpb:RPB_3848 or mcab:HXZ27_14050 or lpav:PLANPX_3742 or rhh:E0Z06_10280 or rht:NT26_0715 or gym:GYMC10_3804 or ead:OV14_a1569 or boc:BG90_5556 or tti:THITH_04725 or saca:FFV09_08860 or bok:DM82_576 or bfd:NCTC4823_00087 or aoz:HUE56_06650 or ppy:PPE_04580 or afw:Anae109_1889 or bok:DM82_2060

17. 3-oxo-dodecanoyl-[acyl-carrier protein] synthase (rxn38487_c), EC 2.3.1.179, 2.3.1.180, 2.3.1.41
   Decanoyl-ACP + Malonyl-acyl-carrierprotein- <-> CO2 + 3-oxododecanoyl-acp + ACP  (cytosol)
   Genes: salu:DC74_5495 or boc:BG90_2529 or boc:BG90_2655 or btd:BTI_4282

18. 3-Oxo-Dodecanoyl-[Acyl-Carrier Protein] Reductase (rxn38489_c), EC 1.1.1.100, 2.3.1.85, 2.3.1.86
   D-3-Hydroxydodecanoyl-[acp] + NADP <-> 3-oxododecanoyl-acp + NADPH  (cytosol)
   Genes: boc:BG90_5175 or bok:DM82_1683 or hyz:AXW84_22635 or paef:R50345_11115 or pdu:PDUR_23775 or boc:BG90_4339 or bok:DM82_449 or sti:Sthe_2845 or vaa:AX767_10300 or rpb:RPB_3848 or mcab:HXZ27_14050 or lpav:PLANPX_3742 or rhh:E0Z06_10280 or rht:NT26_0715 or gym:GYMC10_3804 or ead:OV14_a1569 or boc:BG90_5556 or tti:THITH_04725 or saca:FFV09_08860 or bok:DM82_576 or bfd:NCTC4823_00087 or aoz:HUE56_06650 or ppy:PPE_04580 or afw:Anae109_1889 or bok:DM82_2060

19. 3-Oxoacyl-[Acyl-Carrier-Protein] Synthase Homolog (rxn30096_c), EC 2.3.1.-, 2.3.1.179, 2.3.1.41
   H+ + hexadecanoyl-acp + Malonyl-acyl-carrierprotein- <-> 3-Oxostearoyl-[acp] + CO2 + ACP  (cytosol)
   Genes: salu:DC74_5495 or boc:BG90_2529 or boc:BG90_2655 or btd:BTI_4282

20. [Acyl-Carrier-Protein] Acetyltransferase (rxn05458_c)
   CoA + H+ + hexadecanoyl-acp <-> Palmitoyl-CoA + ACP  (cytosol)

21. ACCOACr (rxn38011_c), EC 6.4.1.2
   ATP + Acetyl-CoA + H2CO3 -> Malonyl-CoA + ADP + Phosphate + H+  (cytosol)
   Genes: bok:DM82_1349 or bok:DM82_5945 or boc:BG90_5756 or boc:BG90_3824 or bok:DM82_1843 or boc:BG90_3823 or bok:DM82_2647 or bok:DM82_2648

22. Acyl-Coenzyme A Ligase (rxn37337_c), EC 6.2.1.3
   Palmitate + ATP + CoA -> PPi + AMP + H+ + Palmitoyl-CoA  (cytosol)
   Genes: boc:BG90_4319 or gka:GK1491 or amih:CO731_04039 or boc:BG90_2531 or bok:DM82_2705 or mela:C6568_13670 or mel:Metbo_0278 or gpi:GPICK_08980 or bpd:BURPS668_0912 or dps:DP0555 or boc:BG90_3542 or bma:BMA1134 or rrs:RoseRS_2094 or bok:DM82_253 or bgm:CAL15_20670

23. C-acyltransferase(decarboxylating, oxoacyl- and enoyl-reducing) (rxn31275_c), EC 1.3.1.9, 2.3.1.86
   Myristoyl-ACP + NAD <-> (2E)-Tetradecenoyl-[acp] + NADH + 2 H+  (cytosol)
   Genes: boc:BG90_2927 or boc:BG90_5780 or boc:BG90_16

24. C-acyltransferase(decarboxylating, oxoacyl- and enoyl-reducing and (rxn30116_c), EC 1.3.1.10, 2.3.1.85
   NADP + Myristoyl-ACP <-> NADPH + 2 H+ + (2E)-Tetradecenoyl-[acp]  (cytosol)
   Genes: boc:BG90_2927 or boc:BG90_5780 or bpf:BpOF4_10865

25. Fatty-Acid Synthase (rxn31326_c), EC 2.3.1.85, 2.3.1.86, 4.2.1.59
   HMA <-> H2O + (2E)-Tetradecenoyl-[acp]  (cytosol)
   Genes: btq:BTQ_1872

26. Fatty-Acid Synthase (rxn31323_c), EC 2.3.1.85, 2.3.1.86, 4.2.1.58
   (R)-3-Hydroxyoctanoyl-[acyl-carrier protein] <-> H2O + (2E)-Octenoyl-[acp]  (cytosol)
   Genes: btq:BTQ_1872

27. Enoyl-[Acyl-Carrier-Protein] Reductase (Nadph) (N-C8:0) (rxn34718_c), EC 1.3.1.10, 1.3.1.39, 2.3.1.85
   (2E)-Octenoyl-[acp] + NADPH + H+ <-> NADP + Octanoyl-ACP  (cytosol)
   Genes: boc:BG90_2927 or boc:BG90_5780 or bpf:BpOF4_10865

28. Trans Oct-2-Enoyl-[Acp] Reductase (rxn25746_c), EC 1.3.1.9, 2.3.1.86
   NAD + Octanoyl-ACP <-> NADH + H+ + (2E)-Octenoyl-[acp]  (cytosol)
   Genes: boc:BG90_2927 or boc:BG90_5780 or boc:BG90_16

29. Fatty-Acid Synthase (rxn31322_c), EC 2.3.1.85, 2.3.1.86, 4.2.1.58
   D-3-Hydroxyhexanoyl-[acp] <-> H2O + (2E)-Hexenoyl-[acp]  (cytosol)
   Genes: btq:BTQ_1872

30. Enoyl-[Acyl-Carrier-Protein] Reductase (Nadph) (N-C6:0) (rxn34717_c), EC 1.3.1.10, 1.3.1.39, 2.3.1.85
   (2E)-Hexenoyl-[acp] + NADPH + H+ <-> Hexanoyl-ACP + NADP  (cytosol)
   Genes: boc:BG90_2927 or boc:BG90_5780 or bpf:BpOF4_10865

31. Trans Hex-2-Enoyl-[Acp]-Reductase (rxn25745_c), EC 1.3.1.9, 2.3.1.86
   NAD + Hexanoyl-ACP <-> NADH + H+ + (2E)-Hexenoyl-[acp]  (cytosol)
   Genes: boc:BG90_2927 or boc:BG90_5780 or boc:BG90_16

32. Fatty-Acid Synthase (rxn31324_c), EC 2.3.1.85, 2.3.1.86, 4.2.1.58
   (R)-3-Hydroxydecanoyl-[acyl-carrier protein] <-> H2O + H+ + (2E)-Decenoyl-[acp]  (cytosol)
   Genes: btq:BTQ_1872

33. 2enoyl-acp reductase (c10:0) (rxn31272_c), EC 1.3.1.9, 2.3.1.86
   NAD + Decanoyl-ACP <-> (2E)-Decenoyl-[acp] + NADH + 2 H+  (cytosol)
   Genes: boc:BG90_2927 or boc:BG90_5780 or boc:BG90_16

34. Enoyl-[Acyl-Carrier-Protein] Reductase (Nadph) (N-C10:0) (rxn34709_c), EC 1.3.1.10, 2.3.1.85
   NADPH + 2 H+ + (2E)-Decenoyl-[acp] <-> NADP + Decanoyl-ACP  (cytosol)
   Genes: boc:BG90_2927 or boc:BG90_5780 or bpf:BpOF4_10865

35. Crotonoyl-[Acyl-Carrier-Protein] Hydratase (rxn31321_c), EC 4.2.1.58
   (R)-3-Hydroxybutanoyl-[acyl-carrier protein] <-> H2O + But-2-enoyl-[acyl-carrier protein]  (cytosol)
   Genes: btq:BTQ_1872

36. 2enoyl-acp reductase (c4:0) (rxn31253_c), EC 1.3.1.9, 2.3.1.86
   Butyryl-ACP + NAD <-> But-2-enoyl-[acyl-carrier protein] + NADH + 2 H+  (cytosol)
   Genes: boc:BG90_2927 or boc:BG90_5780 or boc:BG90_16

37. Enoyl-[Acyl-Carrier-Protein] Reductase (Nadph) (N-C4:0) (rxn34716_c), EC 1.3.1.10
   NADPH + 2 H+ + But-2-enoyl-[acyl-carrier protein] <-> NADP + Butyryl-ACP  (cytosol)
   Genes: boc:BG90_2927 or boc:BG90_5780 or bpf:BpOF4_10865

38. Fatty-Acid Synthase (rxn31325_c), EC 2.3.1.85, 2.3.1.86, 4.2.1.58
   D-3-Hydroxydodecanoyl-[acp] <-> H2O + (2E)-Dodecenoyl-[acp]  (cytosol)
   Genes: btq:BTQ_1872

39. Trans Dodec-2-Enoyl-[Acp] Reductase (rxn25749_c), EC 1.3.1.9, 2.3.1.86
   NAD + Dodecanoyl-ACP <-> (2E)-Dodecenoyl-[acp] + NADH + 2 H+  (cytosol)
   Genes: boc:BG90_2927 or boc:BG90_5780 or boc:BG90_16

40. Enoyl-[Acyl-Carrier-Protein] Reductase (Nadph) (N-C12:0) (rxn34710_c), EC 1.3.1.10, 1.3.1.39, 2.3.1.85
   NADPH + 2 H+ + (2E)-Dodecenoyl-[acp] <-> NADP + Dodecanoyl-ACP  (cytosol)
   Genes: boc:BG90_2927 or boc:BG90_5780 or bpf:BpOF4_10865

41. Fatty-Acid Synthase (rxn31327_c), EC 2.3.1.85, 2.3.1.86, 4.2.1.61
   2 H+ + R-3-hydroxypalmitoyl-acyl-carrierprotein- <-> H2O + (2E)-Hexadecenoyl-[acp]  (cytosol)
   Genes: btq:BTQ_1872

42. Hexadecanoyl-[Acyl-Carrier Protein:Malonyl-Coa (rxn31887_c), EC 1.3.1.10, 2.3.1.85
   (2E)-Hexadecenoyl-[acp] + NADPH + H+ <-> hexadecanoyl-acp + NADP  (cytosol)
   Genes: boc:BG90_2927 or boc:BG90_5780 or bpf:BpOF4_10865

43. 2enoyl-acp reductase (c16:0) (rxn31277_c), EC 1.3.1.9, 2.3.1.86
   NAD + hexadecanoyl-acp <-> NADH + H+ + (2E)-Hexadecenoyl-[acp]  (cytosol)
   Genes: boc:BG90_2927 or boc:BG90_5780 or boc:BG90_16

Genes: boc:BG90_5175, bok:DM82_1683, hyz:AXW84_22635, paef:R50345_11115, pdu:PDUR_23775, boc:BG90_4339, bok:DM82_449, sti:Sthe_2845, vaa:AX767_10300, rpb:RPB_3848, mcab:HXZ27_14050, lpav:PLANPX_3742, rhh:E0Z06_10280, rht:NT26_0715, gym:GYMC10_3804, ead:OV14_a1569, boc:BG90_5556, tti:THITH_04725, saca:FFV09_08860, bok:DM82_576, bfd:NCTC4823_00087, aoz:HUE56_06650, ppy:PPE_04580, afw:Anae109_1889, bok:DM82_2060, bok:DM82_1349, bok:DM82_5945, boc:BG90_5756, boc:BG90_3824, bok:DM82_1843, boc:BG90_3823, bok:DM82_2647, bok:DM82_2648, bok:DM82_2061, boc:BG90_240, acta:C1701_23465, bma:BMAA1458, boc:BG90_4319, gka:GK1491, amih:CO731_04039, boc:BG90_2531, bok:DM82_2705, mela:C6568_13670, mel:Metbo_0278, gpi:GPICK_08980, bpd:BURPS668_0912, dps:DP0555, boc:BG90_3542, bma:BMA1134, rrs:RoseRS_2094, bok:DM82_253, bgm:CAL15_20670, tum:CBW65_18050, btha:DR62_5485, scu:SCE1572_02745, boc:BG90_4581, boc:BG90_2927, boc:BG90_5780, bpf:BpOF4_10865, boc:BG90_16, salu:DC74_5495, boc:BG90_2529, boc:BG90_2655, btd:BTI_4282, btq:BTQ_1872